# RNA processing > RNA modification > RNA 5'-end processing > RNA-dependent RNase P complex > component RPP25/POP6 or RPP20/POP7

Organism: Oryza sativa Japonica Group
Source: MapMan bin assignment (MapMan store resource 541)

Genes assigned to this bin (3):
- LOC4347736 (uncharacterized LOC4347736)
- LOC4349880 (uncharacterized LOC4349880)
- LOC9269193 (uncharacterized LOC9269193)

Identifier: 16.2.1.2.6
Parent bin: RNA processing > RNA modification > RNA 5'-end processing > RNA-dependent RNase P complex
